superpathway of D-myo-inositol (1,4,5)-trisphosphate metabolism (part 2 of 3)

Organism: Homo sapiens
Source: HumanCyc 17.1
This pathway was predicted computationally in this organism.

Reactions in order (part 2 of 3):
3. H2O + D-myo-inositol (1,4,5)-trisphosphate => D-myo-inositol (1,4)-bisphosphate + phosphate (EC 3.1.3.56; 3.1.3.56-RXN)
   enzyme: inositol-1,4,5-trisphosphate 5-phosphatase, encoded by SYNJ2; evidence: experimental, PMID 9388224. Note: General Background The signalling activities of both D-myo-inositol (1,4,5)-trisphosphate and D-myo-inositol (1,3,4,5)-tetrakisphosphate are terminated by hydrolysis of their 5-phosphate groups. The inositol polyphosphate 5-phosphatases have been subdivided into four subgroups based on their size and substrate specificity [PMID 9038219, 9838104]. Type I enzymes hydrolyze only the water soluble D-myo-inositol (1,4,5)-trisphosphate and D-myo-inositol (1,3,4,5)-tetrakisphosphate [PMID 8198557, 8006039]. Type II enzymes also accept the insoluble phospholipids 1-phosphatidyl-1D-myo-inositol 3,4,5-trisphosphate and a 1-phosphatidyl-1D-myo-inositol 4,5-bisphosphate as substrates [PMID 7721860, 7556092]. Type III enzymes hydrolyze only phosphoinositides and inositol polyphosphates that have a 3-position phosphate group, such as 1-phosphatidyl-1D-myo-inositol 3,4,5-trisphosphate [PMID 7556092]. Type IV enzymes hydrolyze 1-phosphatidyl-1D-myo-inositol 3,5-bisphosphate, 1-phosphatidyl-1D-myo-inositol 3,4,5-trisphosphate, and a 1-phosphatidyl-1D-myo-inositol 4,5-bisphosphate D-myo-inositol (1,3,4,5)-tetrakisphosphate [PMID 9038219]. They do not accept water soluble cyclitols [PMID 10764818]. About This Protein synaptojanin 2 is an isoform of synaptojanin 1, a protein found in nerve terminals, which has a broader tissue distribution. The carboxyl-terminal proline-rich regions of the two isoforms bear little homology. Expression of synaptojanin 2 in COS7 cells produced a 140-kDa protein with inositol 5'-phosphatase actvity [PMID 9388224]. CHO cells transfected with synaptojanin 1 and 2 showed different subcellular localizations for the two isoforms: synaptojanin 2 was predominantly associated with the particulate fraction, while synaptojanin 1 was mainly in the soluble fraction of cell homogenates [PMID 9388224]. Synaptojanin 2 directly and specifically interacts with Rac1 in a GTP-dependent manner [PMID 11084340]. The protein has several alternatively spliced forms [PMID 9636665]. Both amphiphysin and endophilin, two partners synaptojanin 1, bind synaptojanin 2B2, whereas only amphiphysin binds synaptojanin 2B1. synaptojanin 2B1 is localized at nerve terminals in brain and at the spermatid manchette in testis [PMID 11498538].
   enzyme: D-myo-inositol (1,4,5)-trisphosphate 5-phosphatase, encoded by OCRL; evidence: experimental, PMID 7761412. Note: General Background The signalling activities of both D-myo-inositol (1,4,5)-trisphosphate and D-myo-inositol (1,3,4,5)-tetrakisphosphate are terminated by hydrolysis of their 5-phosphate groups. The inositol polyphosphate 5-phosphatases have been subdivided into four subgroups based on their size and substrate specificity [PMID 9038219, 9838104]. Type I enzymes hydrolyze only the water soluble D-myo-inositol (1,4,5)-trisphosphate and D-myo-inositol (1,3,4,5)-tetrakisphosphate [PMID 8198557, 8006039]. Type II enzymes also accept the insoluble phospholipids 1-phosphatidyl-1D-myo-inositol 3,4,5-trisphosphate and a 1-phosphatidyl-1D-myo-inositol 4,5-bisphosphate as substrates [PMID 7721860, 7556092]. Type III enzymes hydrolyze only phosphoinositides and inositol polyphosphates that have a 3-position phosphate group, such as 1-phosphatidyl-1D-myo-inositol 3,4,5-trisphosphate [PMID 7556092]. Type IV enzymes hydrolyze 1-phosphatidyl-1D-myo-inositol 3,5-bisphosphate, 1-phosphatidyl-1D-myo-inositol 3,4,5-trisphosphate, and a 1-phosphatidyl-1D-myo-inositol 4,5-bisphosphate D-myo-inositol (1,3,4,5)-tetrakisphosphate [PMID 9038219]. They do not accept water soluble cyclitols [PMID 10764818]. About This Protein Mutations linked to the disease oculocerebrorenal syndrome of Lowe (a rare X-linked disorder characterized by mental retardation, congenital cataracts, and Fanconi syndrome of the proximal renal tubules) led to the identification of the OCRL gene on the chromosomal region Xq25-26 [PMID 9048911, 8504307]. The encoded protein, which is highly homologous to HS05898 [PMID 1321346], was expressed in baculovirus-infected Sf9 insect cells and found to catalyze the reactions of a type II phospatidylinositol polyphosphate 5-phosphatase [PMID 7761412]. The OCRL protein has been found in the Golgi complex in fibroblasts [PMID 7573041] and in lysosomes in kidney proximal tubule cell lines of a patient with Lowe syndrome [PMID 9430698].
   enzyme: Phosphatidylinositol-3,4,5-trisphosphate 5-phosphatase 2, encoded by INPPL1. Note: General Background The signalling activities of both D-myo-inositol (1,4,5)-trisphosphate and D-myo-inositol (1,3,4,5)-tetrakisphosphate are terminated by hydrolysis of their 5-phosphate groups. The inositol polyphosphate 5-phosphatases have been subdivided into four subgroups based on their size and substrate specificity [PMID 9038219, 9838104]. Type I enzymes hydrolyze only the water soluble D-myo-inositol (1,4,5)-trisphosphate and D-myo-inositol (1,3,4,5)-tetrakisphosphate [PMID 8198557, 8006039]. Type II enzymes also accept the insoluble phospholipids 1-phosphatidyl-1D-myo-inositol 3,4,5-trisphosphate and a 1-phosphatidyl-1D-myo-inositol 4,5-bisphosphate as substrates [PMID 7721860, 7556092]. Type III enzymes hydrolyze only phosphoinositides and inositol polyphosphates that have a 3-position phosphate group, such as 1-phosphatidyl-1D-myo-inositol 3,4,5-trisphosphate [PMID 7556092]. Type IV enzymes hydrolyze 1-phosphatidyl-1D-myo-inositol 3,5-bisphosphate, 1-phosphatidyl-1D-myo-inositol 3,4,5-trisphosphate, and a 1-phosphatidyl-1D-myo-inositol 4,5-bisphosphate D-myo-inositol (1,3,4,5)-tetrakisphosphate [PMID 9038219]. They do not accept water soluble cyclitols [PMID 10764818]. About This Protein SHIP stand for SH2-containing inositol 5-phosphatase. The two SHIP isoforms SHIP1 and SHIP2 (encoded by HS09849 and HS09233, respectively) contain an N-terminal SH2 domain, a catalytic domain, and a C-terminal proline-rich region with consensus sites for SH3 domain interactions. Based on their substrate specificity, they are classified as type III enzymes [PMID 11274189]. SHIP2 was identified based on its similarity to SHIP1. Particularly high levels of SHIP2 were found in human heart, skeletal muscle and placenta [PMID 9367831]. SHIP2 was shown to play a predominant role in the control of insulin sensitivity. SHIP2 gene mutations are associated with type 2 diabetes in rats and humans [PMID 12086927]. Growth factors (including epidermal growth (EGF), platelet-derived growth factor (PDGF), nerve growth factor (NGF), and insulin-like growth factor-1 (IGF-1)) as well as insulin itself stimulate tyrosine phosphorylation of the SHIP2 protein [PMID 9660833]. SHIP2 was expressed in an active form both in Escherichia coli and in COS-7 cells [PMID 9824312].
   enzyme: inositol-1,4,5-trisphosphate 5-phosphatase, encoded by INPP5J; evidence: experimental, PMID 10593988. Note: The mammalian HS11950 gene was initially cloned from a rat brain cDNA library. The enzyme hydrolyzed phosphate at the D-5 position of D-myo-inositol (1,4,5)-trisphosphate, D-myo-inositol (1,3,4,5)-tetrakisphosphate, and a 1-phosphatidyl-1D-myo-inositol 4,5-bisphosphate, consistent with the substrate specificity of type II 5-phosphatase [PMID 10593988]. The enzyme was expressed in COS-7 cells fused to a Myc-epitope-tag and found to locate at ruffling membranes and in the cytoplasm [PMID 10593988]. An investigation of the human protein has not been performed yet.
   enzyme: inositol 1,4,5-trisphosphate 5-phosphatase, encoded by INPP5K; evidence: experimental, PMID 10753883. Note: General Background The signalling activities of both D-myo-inositol (1,4,5)-trisphosphate and D-myo-inositol (1,3,4,5)-tetrakisphosphate are terminated by hydrolysis of their 5-phosphate groups. The inositol polyphosphate 5-phosphatases have been subdivided into four subgroups based on their size and substrate specificity [PMID 9038219, 9838104]. Type I enzymes hydrolyze only the water soluble D-myo-inositol (1,4,5)-trisphosphate and D-myo-inositol (1,3,4,5)-tetrakisphosphate [PMID 8198557, 8006039]. Type II enzymes also accept the insoluble phospholipids 1-phosphatidyl-1D-myo-inositol 3,4,5-trisphosphate and a 1-phosphatidyl-1D-myo-inositol 4,5-bisphosphate as substrates [PMID 7721860, 7556092]. Type III enzymes hydrolyze only phosphoinositides and inositol polyphosphates that have a 3-position phosphate group, such as 1-phosphatidyl-1D-myo-inositol 3,4,5-trisphosphate [PMID 7556092]. Type IV enzymes hydrolyze 1-phosphatidyl-1D-myo-inositol 3,5-bisphosphate, 1-phosphatidyl-1D-myo-inositol 3,4,5-trisphosphate, and a 1-phosphatidyl-1D-myo-inositol 4,5-bisphosphate D-myo-inositol (1,3,4,5)-tetrakisphosphate [PMID 9038219]. They do not accept water soluble cyclitols [PMID 10764818]. About This Protein The cDNA encoding Skeletal muscle and Kidney-enriched Inositol Phosphatase (SKIP) was cloned and expressed in COS-7 cells [PMID 10753883]. The gene is ubiquitously expressed and especially abundant in skeletal muscle, heart, and kidney. Baculovirus-expressed recombinant protein exhibited 5-phosphatase activities toward all of the type II substrates including D-myo-inositol (1,4,5)-trisphosphate, D-myo-inositol (1,3,4,5)-tetrakisphosphate, a 1-phosphatidyl-1D-myo-inositol 4,5-bisphosphate, and 1-phosphatidyl-1D-myo-inositol 3,4,5-trisphosphate. However, affinity towards a 1-phosphatidyl-1D-myo-inositol 4,5-bisphosphate was 6-fold more than for D-myo-inositol (1,4,5)-trisphosphate [PMID 10753883]. The protein localizes to the cytosol in regions lacking actin stress fibers [PMID 10753883]. It is thought that this protein may negatively regulate the actin cytoskeleton. Alternative splicing of this gene results in two transcript variants encoding different isoforms.
   enzyme: inositol-(1,4,5)-trisphosphate 5-phosphatase, encoded by INPP5A; evidence: experimental, PMID 8383126. Note: General Background The signalling activities of both D-myo-inositol (1,4,5)-trisphosphate and D-myo-inositol (1,3,4,5)-tetrakisphosphate are terminated by hydrolysis of their 5-phosphate groups. The inositol polyphosphate 5-phosphatases have been subdivided into four subgroups based on their size and substrate specificity [PMID 9038219, 9838104]. Type I enzymes hydrolyze only the water soluble D-myo-inositol (1,4,5)-trisphosphate and D-myo-inositol (1,3,4,5)-tetrakisphosphate [PMID 8198557, 8006039]. Type II enzymes also accept the insoluble phospholipids 1-phosphatidyl-1D-myo-inositol 3,4,5-trisphosphate and a 1-phosphatidyl-1D-myo-inositol 4,5-bisphosphate as substrates [PMID 7721860, 7556092]. Type III enzymes hydrolyze only phosphoinositides and inositol polyphosphates that have a 3-position phosphate group, such as 1-phosphatidyl-1D-myo-inositol 3,4,5-trisphosphate [PMID 7556092]. Type IV enzymes hydrolyze 1-phosphatidyl-1D-myo-inositol 3,5-bisphosphate, 1-phosphatidyl-1D-myo-inositol 3,4,5-trisphosphate, and a 1-phosphatidyl-1D-myo-inositol 4,5-bisphosphate D-myo-inositol (1,3,4,5)-tetrakisphosphate [PMID 9038219]. They do not accept water soluble cyclitols [PMID 10764818]. About This Protein Initially reported in human erythrocyte membranes, the type I inositol-1,4,5-trisphosphate 5-phosphatase was shown to be Mg+2.-dependent and inhibited by 2,3-diphospho-D-glycerate [PMID 6285891]. A human cDNA has been cloned from a brain library and expressed in E. coli [PMID 8013665]. The enzyme contains a putative C-terminal isoprenylation site (CCVVQ). Recombinant type I 5-phosphatase is a substrate of purified farnesyltransferase, suggesting therefore that the enzyme is farnesylated [PMID 8626616]. This is the most active 5-phosphatase that acts on D-myo-inositol (1,4,5)-trisphosphate and D-myo-inositol (1,3,4,5)-tetrakisphosphate [PMID 1312931, 8383126]. The HS00936 gene has been mapped to chromosomal region 10q26.3 [PMID 8808294].
   enzyme: inositol-1,4,5-trisphosphate 5-phosphatase, encoded by SYNJ1; evidence: experimental, PMID 8552192. Note: General Background The signalling activities of both D-myo-inositol (1,4,5)-trisphosphate and D-myo-inositol (1,3,4,5)-tetrakisphosphate are terminated by hydrolysis of their 5-phosphate groups. The inositol polyphosphate 5-phosphatases have been subdivided into four subgroups based on their size and substrate specificity [PMID 9038219, 9838104]. Type I enzymes hydrolyze only the water soluble D-myo-inositol (1,4,5)-trisphosphate and D-myo-inositol (1,3,4,5)-tetrakisphosphate [PMID 8198557, 8006039]. Type II enzymes also accept the insoluble phospholipids 1-phosphatidyl-1D-myo-inositol 3,4,5-trisphosphate and a 1-phosphatidyl-1D-myo-inositol 4,5-bisphosphate as substrates [PMID 7721860, 7556092]. Type III enzymes hydrolyze only phosphoinositides and inositol polyphosphates that have a 3-position phosphate group, such as 1-phosphatidyl-1D-myo-inositol 3,4,5-trisphosphate [PMID 7556092]. Type IV enzymes hydrolyze 1-phosphatidyl-1D-myo-inositol 3,5-bisphosphate, 1-phosphatidyl-1D-myo-inositol 3,4,5-trisphosphate, and a 1-phosphatidyl-1D-myo-inositol 4,5-bisphosphate D-myo-inositol (1,3,4,5)-tetrakisphosphate [PMID 9038219]. They do not accept water soluble cyclitols [PMID 10764818]. About This Protein Synaptojanin 1 was initially identified in nerve terminals and has been implicated in synaptic vesicle recycling [PMID 7982917, 8552192]. It is composed of three domains: a central inositol 5-phosphatase domain, a N-terminal domain homologous to the yeast protein Sac I and a C-terminal proline-rich region that was shown to interact with the SH3 domain of amphiphysin [PMID 8022809]. The protein was also shown to bind to the Epidermal growth factor receptor substrate 15 (Protein Eps15) [PMID 9428629]. A second isoform, synaptojanin 2, shares very little identity at the C-terminal domain [PMID 9388224, 9442075]. CHO cells transfected with synaptojanin 1 and 2 showed different subcellular localizations for the two isoforms: synaptojanin 2 was predominantly associated with the particulate fraction, while synaptojanin 1 was mainly in the soluble fraction of cell homogenates [PMID 9388224]. The HS08354 gene has been located in chromosome 21q22.2 [PMID 10773674].
   enzyme: inositol-1,4,5-trisphosphate 5-phosphatase, encoded by INPP5B; evidence: experimental, PMID 1718960. Note: General Background The signalling activities of both D-myo-inositol (1,4,5)-trisphosphate and D-myo-inositol (1,3,4,5)-tetrakisphosphate are terminated by hydrolysis of their 5-phosphate groups. The inositol polyphosphate 5-phosphatases have been subdivided into four subgroups based on their size and substrate specificity [PMID 9038219, 9838104]. Type I enzymes hydrolyze only the water soluble D-myo-inositol (1,4,5)-trisphosphate and D-myo-inositol (1,3,4,5)-tetrakisphosphate [PMID 8198557, 8006039]. Type II enzymes also accept the insoluble phospholipids 1-phosphatidyl-1D-myo-inositol 3,4,5-trisphosphate and a 1-phosphatidyl-1D-myo-inositol 4,5-bisphosphate as substrates [PMID 7721860, 7556092]. Type III enzymes hydrolyze only phosphoinositides and inositol polyphosphates that have a 3-position phosphate group, such as 1-phosphatidyl-1D-myo-inositol 3,4,5-trisphosphate [PMID 7556092]. Type IV enzymes hydrolyze 1-phosphatidyl-1D-myo-inositol 3,5-bisphosphate, 1-phosphatidyl-1D-myo-inositol 3,4,5-trisphosphate, and a 1-phosphatidyl-1D-myo-inositol 4,5-bisphosphate D-myo-inositol (1,3,4,5)-tetrakisphosphate [PMID 9038219]. They do not accept water soluble cyclitols [PMID 10764818]. About This Protein The type II inositol-1,4,5-trisphosphate 5-phosphatase was the second human isoform to be isolated from platelet lysates. The cDNA was cloned and expressed in Cos7 cells and as a TrpE fusion in E. coli [PMID 1718960], and in Sf9 insect cells [PMID 7721860]. The enzyme from mouse was shown to exist in several alternative splice forms that exhibit differential localization. The gene sequence contains a C-terminal prenylation site (CHPL), suggesting that it is isoprenylated as a mechanism for membrane attachment [PMID 7721860]. It has been demonstrated that the N-terminal region is as important as the C-terminal motif in mediating membrane association.
   enzyme: Inositol polyphosphate 5-phosphatase K, encoded by INPP5K. Note: General Background The signalling activities of both D-myo-inositol (1,4,5)-trisphosphate and D-myo-inositol (1,3,4,5)-tetrakisphosphate are terminated by hydrolysis of their 5-phosphate groups. The inositol polyphosphate 5-phosphatases have been subdivided into four subgroups based on their size and substrate specificity [PMID 9038219, 9838104]. Type I enzymes hydrolyze only the water soluble D-myo-inositol (1,4,5)-trisphosphate and D-myo-inositol (1,3,4,5)-tetrakisphosphate [PMID 8198557, 8006039]. Type II enzymes also accept the insoluble phospholipids 1-phosphatidyl-1D-myo-inositol 3,4,5-trisphosphate and a 1-phosphatidyl-1D-myo-inositol 4,5-bisphosphate as substrates [PMID 7721860, 7556092]. Type III enzymes hydrolyze only phosphoinositides and inositol polyphosphates that have a 3-position phosphate group, such as 1-phosphatidyl-1D-myo-inositol 3,4,5-trisphosphate [PMID 7556092]. Type IV enzymes hydrolyze 1-phosphatidyl-1D-myo-inositol 3,5-bisphosphate, 1-phosphatidyl-1D-myo-inositol 3,4,5-trisphosphate, and a 1-phosphatidyl-1D-myo-inositol 4,5-bisphosphate D-myo-inositol (1,3,4,5)-tetrakisphosphate [PMID 9038219]. They do not accept water soluble cyclitols [PMID 10764818]. About This Protein The cDNA encoding Skeletal muscle and Kidney-enriched Inositol Phosphatase (SKIP) was cloned and expressed in COS-7 cells [PMID 10753883]. The gene is ubiquitously expressed and especially abundant in skeletal muscle, heart, and kidney. Baculovirus-expressed recombinant protein exhibited 5-phosphatase activities toward all of the type II substrates including D-myo-inositol (1,4,5)-trisphosphate, D-myo-inositol (1,3,4,5)-tetrakisphosphate, a 1-phosphatidyl-1D-myo-inositol 4,5-bisphosphate, and 1-phosphatidyl-1D-myo-inositol 3,4,5-trisphosphate. However, affinity towards a 1-phosphatidyl-1D-myo-inositol 4,5-bisphosphate was 6-fold more than for D-myo-inositol (1,4,5)-trisphosphate [PMID 10753883]. The protein localizes to the cytosol in regions lacking actin stress fibers [PMID 10753883]. It is thought that this protein may negatively regulate the actin cytoskeleton. Alternative splicing of this gene results in two transcript variants encoding different isoforms.
   enzyme: Phosphatidylinositide phosphatase SAC2, encoded by INPP5F. Note: The HS12255 (SAC2) gene was identified based on the fact that it contains a Sac domain, a domain associated with inositol polyphosphate phosphatase activity. Unlike other mammalian Sac-containing proteins, this gene has no counterpart in yeast [PMID 11274189]. Northern analysis showed that the transcript of this gene was present in every tissue tested, but was especially high in the brain, heart, skeletal muscle, kidney, and placenta. A cDNA encoding the protein was used to generate a GST-conjugated full-length construct, which was expressed in insect cells and purified [PMID 11274189]. The recombinant protein catalyzed a 5-phosphatase reaction only with the two lipid substrates a 1-phosphatidyl-1D-myo-inositol 4,5-bisphosphate and 1-phosphatidyl-1D-myo-inositol 3,4,5-trisphosphate. These substrates are similar to those of type II inositol phosphate phosphatases, but the enzymne differs from those enzymes by the fact that soluble inositol phosphates are not recognized [PMID 11274189].
4. H2O + D-myo-inositol (1,4)-bisphosphate => 1D-myo-inositol (4)-monophosphate + phosphate (EC 3.1.3.57; 3.1.3.57-RXN)
   enzyme: inositol 1,4-bisphosphate 1-phosphatase, encoded by INPP1; evidence: experimental, PMID 8390685. Note: inositol polyphosphate 1-phosphatase hydrolyzes D-myo-inositol (1,3,4)-trisphosphate to D-myo-inositol (3,4)-bisphosphate, and D-myo-inositol (1,4)-bisphosphate to 1D-myo-inositol 4-monophosphate. A human cDNA encoding the enzyme has been isolated, cloned and expressed in NIH 3T3 fibroblasts, COS-7 cells and Escherichia coli [PMID 8390685]. Northern blot analysis demonstrated ubiquitous expression with highest levels in pancreas and kidney [PMID 8390685]. The HS07761 gene has been localized to chromosome 2 band q32 [PMID 8390685]. An association study found a connection between this gene and the bipolar disorder [PMID 11901356].
5. 1D-myo-inositol (4)-monophosphate + H2O => myo-inositol + phosphate (EC 3.1.3.25; RXN-10952)
   enzyme: myo-inositol-4-phosphate monophosphatase, encoded by IMPA2; evidence: experimental, PMID 17068342. Note: Inositol monophosphatase is a key enzyme in the synthesis of inositol, the precursor of phosphatidylinositol and polyphosphoinositides. This enzyme is the probable pharmacological target of lithium therapy, used to treat manic-depressive illness. Three isoenzymes are known in humans, encoded by HS05783, HS06822 and HS02567, although only inositol monophosphatase 1 has been shown biochemically to catalyze the dephosphorylation of inositol monophosphates with high affinity. The HS06822 gene encoding myo-inositol monophosphatase 2 has been mapped to chromosome 18p11.2. A full-length cDNA has been isolated and shared approximately 54% identity with the HS05783 gene encoding inositol monophosphatase 1 [PMID 9322233, 10822344]. myo-inositol monophosphatase 2 has a much lower affinity for monophosphorylated inositols than inositol monophosphatase 1, and it shows different expression pattern [PMID 17068342]. Like inositol monophosphatase 1, activity of IMPA2 was inhibited at high lithium and restricted magnesium concentrations [PMID 17068342]. IMPA2 forms homodimers in vivo [PMID 17068342, 17340635]. IMPA2 promoter activity is downregulated in a dose-dependent manner by lithium [PMID 15504365]. The enzyme comprises an alpha-beta protein with a five-layered sandwich of alpha-helices and beta-sheets, with overall structure similar to that of IMPA1, except for the loop regions [PMID 17340635]. The widely opened cavity of IMPA2, along with its low affinity towards monophosphate inositols, implies that the physiological substrate may be a larger compound than inositol monophosphate.
   enzyme: Inositol monophosphatase, encoded by IMPA1
   enzyme: Inositol monophosphatase 2, encoded by IMPA2
   enzyme: inositol-4-phosphate monophosphatase, encoded by BPNT2. Note: Inositol monophosphatase is a key enzyme in the synthesis of inositol, the precursor of phosphatidylinositol and polyphosphoinositides. This enzyme is the probable pharmacological target of lithium therapy, used to treat manic-depressive illness. Three isoenzymes are known in humans, encoded by HS05783, HS06822 and HS02567, although only inositol monophosphatase 1 has been shown biochemically to catalyze the dephosphorylation of inositol monophosphates with high affinity. The HS02567 gene product has not been characterized biochemically yet. Homozygous null mutants in mice are neonatal lethal with growth retardation. Mutant embryo shows craniofacial abnormalities and shortened limbs.
   enzyme: myo-inositol-4-phosphate monophosphatase, encoded by IMPA1; activated by Mg2+; evidence: experimental, PMID 17068342. Note: Inositol monophosphatase is a key enzyme in the synthesis of inositol, the precursor of phosphatidylinositol and polyphosphoinositides. This enzyme is the probable pharmacological target of lithium therapy, used to treat manic-depressive illness. Three isoenzymes are known in humans, encoded by HS05783, HS06822 and HS02567, although only inositol monophosphatase 1 has been shown biochemically to catalyze the dephosphorylation of inositol monophosphates with high affinity. A cDNA clone encoding inositol monophosphatase 1 has been isolated from a hippocampal library and expressed in bacteria, and the recombinant enzyme was purified and characterized [PMID 1377913]. Activity requires Mg2+, and is inhibited by Li+. The HS05783 gene, encoding inositol monophosphatase 1 monomer has been mapped to chromosome 8q21.13-q21.3 [PMID 9339367]. The enzyme exists as a dimer of identical subunits, each folded into a five-layered sandwich of three pairs of alpha-helices and two beta-sheets. The crystal structure has been studied [PMID 1332026, 8068621, 8718889].
